Pantothenate/CoA biosynthesis in Brooklawnia sp. SH051

Genome GCF_030297015.1 (Actinomycetota); 6 of 13 orthologous groups present.

- PanE, Ketopantoate reductase (COG1893; EC 1.1.1.169): QUE25_RS02680 (WP_286267316.1, 306 aa), QUE25_RS06555 (WP_286268333.1, 296 aa)
- GadA, Aspartate 1-decarboxylase (COG0076; EC 4.1.1.11): QUE25_RS09895 (WP_286264527.1, 468 aa)
- CoaA, Pantothenate kinase (COG1072; EC 2.7.1.33): QUE25_RS10510 (WP_286264766.1, 219 aa), QUE25_RS11165 (WP_286264996.1, 307 aa)
- CoaBC, Phosphopantothenoylcysteine synthetase (COG0452; EC 4.1.1.36;EC 6.3.2.5): QUE25_RS01160 (WP_286266783.1, 410 aa)
- CoaD, Phosphopantetheine adenylyltransferase (COG0669; EC 2.7.7.3): QUE25_RS02030 (WP_286267090.1, 165 aa)
- CoaE, Dephospho-CoA kinase (COG0237; EC 2.7.1.24): QUE25_RS02460 (WP_286267243.1, 202 aa)
Not found in this genome: PanB (COG0413), PanD (COG0853), PanC (COG0414), aPPS (COG1701), PanK (COG5146), PoK (COG1829), CAB4 (COG1019)
